# Multi-process regulation > TOR (Target Of Rapamycin) signalling

Organism: Salvia bowleyana
Source: MapMan bin assignment (PLAZA 5.0)

Multi-process regulation > TOR (Target Of Rapamycin) signalling > TORC complex (3):
SalBow1G5652, SalBow6G1889, SalBow6G7047

Multi-process regulation > TOR (Target Of Rapamycin) signalling > TOR kinase substrates (2):
- SalBow5G4551
- SalBow6G2674

Multi-process regulation > TOR (Target Of Rapamycin) signalling > protein kinase (YAK1) (1):
SalBow1G4855

Identifier: 27.10
Parent bin: Multi-process regulation
Child terms with annotated genes: Multi-process regulation > TOR (Target Of Rapamycin) signalling > TORC complex (3); Multi-process regulation > TOR (Target Of Rapamycin) signalling > TOR kinase substrates (2); Multi-process regulation > TOR (Target Of Rapamycin) signalling > protein kinase (YAK1) (1)
